Organism: Xenopus tropicalis

Receptors in cell-cell communication lists:
1. cntn1: listed by ConnectomeDB2025; inferred from the human pair; PMID 10103110
2. cntn2: listed by ConnectomeDB2025; inferred from the human pair; PMID 8663515
3. egfr: listed by ConnectomeDB2025; inferred from the human pair; PMID 11470832
4. fn1: listed by ConnectomeDB2025; inferred from the human pair; PMID 11731446
5. iqgap3: listed by ConnectomeDB2025; inferred from the human pair; PMID 29150600
6. itga2: listed by ConnectomeDB2025; inferred from the human pair; PMID 9219848
7. itga7: listed by ConnectomeDB2025; inferred from the human pair; PMID 14715956
8. itga8: listed by ConnectomeDB2025; inferred from the human pair; PMID 7559467
9. itga9: listed by ConnectomeDB2025; inferred from the human pair; PMID 29259017
10. itgav: listed by ConnectomeDB2025; inferred from the human pair; PMID 7693733, 9219848, 9314546
11. itgb1: listed by ConnectomeDB2025; inferred from the human pair; PMID 14715956, 29259017, 7693733, 9219848
12. itgb3: listed by ConnectomeDB2025; inferred from the human pair; PMID 10747940, 7693733, 9314546
13. itgb6: listed by ConnectomeDB2025; inferred from the human pair; PMID 23958855
14. ptprb: listed by ConnectomeDB2025; inferred from the human pair; PMID 11313993
15. ptprz1: listed by ConnectomeDB2025; inferred from the human pair; PMID 20689858, 37356715

Ligand: tnc